Organism: Pseudidiomarina halophila. Proteins placed by automatic annotation (unreviewed entries).

Sub-pathway: isocitrate from oxaloacetate
Step 1 of 2: citrate synthase (unknown stereospecificity) (EC 2.3.3.16); citrate (Si)-synthase (EC 2.3.3.1). Genes: gltA (CWI69_04740, A0A432Y185)
  oxaloacetate + acetyl-CoA + H2O = citrate + CoA + H(+) [RHEA:16845]
Step 1 of 2: citrate synthase (unknown stereospecificity) (EC 2.3.3.16); citrate (Si)-synthase (EC 2.3.3.1); 2-methylcitrate synthase (EC 2.3.3.5). Genes: CWI69_04405 (A0A432Y135)
  oxaloacetate + acetyl-CoA + H2O = citrate + CoA + H(+) [RHEA:16845]
  propanoyl-CoA + oxaloacetate + H2O = (2S,3S)-2-methylcitrate + CoA + H(+) [RHEA:23780]
Step 2 of 2: aconitate hydratase (EC 4.2.1.3); 2-methylisocitrate dehydratase (EC 4.2.1.99). Genes: acnB (CWI69_08570, A0A432XWJ1), acnA (CWI69_04880, A0A432Y1C7)
  citrate = D-threo-isocitrate [RHEA:10336]
  (2S,3R)-3-hydroxybutane-1,2,3-tricarboxylate = 2-methyl-cis-aconitate + H2O [RHEA:17941]

Sub-pathway: succinate from succinyl-CoA (ligase route)
Step 1 of 1: succinate--CoA ligase (ADP-forming) (EC 6.2.1.5); succinate--CoA ligase (GDP-forming) (EC 6.2.1.4). Genes: sucC (CWI69_04705, A0A432Y189), sucD (CWI69_04700, A0A432Y1A3)
  succinate + ATP + CoA = succinyl-CoA + ADP + phosphate [RHEA:17661]
  GTP + succinate + CoA = succinyl-CoA + GDP + phosphate [RHEA:22120]

Sub-pathway: fumarate from succinate (eukaryal route)
Step 1 of 1: succinate dehydrogenase (EC 1.3.5.1). Genes: CWI69_04725 (A0A432Y1A1)
  a quinone + succinate = fumarate + a quinol [RHEA:40523]

Not placed at a step:
Other members. Genes: sdhD (CWI69_04730, A0A432Y213)

Pathway: tricarboxylic acid cycle (carbohydrate metabolism) in Pseudidiomarina halophila.
